Pathway: Flagellar assembly - Roseimicrobium sp. ORNL1
KEGG pathway roo02040
Organism: Roseimicrobium sp. ORNL1 (Prokaryotes > Bacteria > Verrucomicrobiota > Roseimicrobium)
The steps and any description are KEGG's general ones. This genome's genes are matched to them by orthology.
Class: Cellular Processes > Cell motility

Genes:
  rpoD (G5S37_00010): RNA polymerase sigma factor RpoD [K03086]
  G5S37_01320: RNA polymerase sigma factor RpoD/SigA [K03086]
  rpoN (G5S37_19820): RNA polymerase factor sigma-54 [K03092]
